# Protein homeostasis > ubiquitin-proteasome system > ubiquitin-fold protein conjugation > ubiquitin conjugation (ubiquitylation) > ubiquitin-ligase E3 activities > RING-domain E3 ligase activities > E3 ubiquitin ligase (PIR)

Organism: Setaria italica
Source: MapMan bin assignment (PLAZA 5.0)

Genes assigned to this bin (3):
- Seita.2G189500
- Seita.2G303300
- Seita.2G109400

Identifier: 19.2.2.1.4.3.7
Parent bin: Protein homeostasis > ubiquitin-proteasome system > ubiquitin-fold protein conjugation > ubiquitin conjugation (ubiquitylation) > ubiquitin-ligase E3 activities > RING-domain E3 ligase activities
